Phosphatidylethanolamine biosynthesis in Primorskyibacter flagellatus

Class: Phospholipid metabolism. Proteins placed by automatic annotation (unreviewed entries).

Sub-pathway: phosphatidylethanolamine from CDP-diacylglycerol
Step 2 of 2: phosphatidylserine decarboxylase (EC 4.1.1.65). Genes: psd (SAMN06295998_102286, A0A1W1ZZR0)
  a 1,2-diacyl-sn-glycero-3-phospho-L-serine + H(+) = a 1,2-diacyl-sn-glycero-3-phosphoethanolamine + CO2 [RHEA:20828]
